Citric acid cycle in Staphylococcus pasteuri BAB3
Subsystem of AGORA2 Staphylococcus pasteuri BAB3, a genome-scale metabolic model of Staphylococcus pasteuri BAB3, version 2.01. It holds 20 reactions and 17 genes.

- Citrate <=> cis-Aconitate + H2O in the cytosol. aconitase (half-reaction A, Citrate hydro-lyase) (EC 4.2.1.3), encoded by unknown gene and Staphylococcus_pasteuri_BAB3__.RAST.CDS.946.
- cis-Aconitate + H2O <=> Isocitrate in the cytosol. aconitase (half-reaction B, Isocitrate hydro-lyase) (EC 4.2.1.3), encoded by Staphylococcus_pasteuri_BAB3__.RAST.CDS.946 and unknown gene.
- Citrate + CoA + H+ <=> Acetyl-CoA + H2O + Oxaloacetate in the cytosol. Oxaloacetate synthase, reversible (EC 2.3.3.1, 2.3.3.3, 4.1.3.7), encoded by Staphylococcus_pasteuri_BAB3__.RAST.CDS.1272.
- L-malate + NAD+ <=> H+ + NADH + Oxaloacetate in the cytosol. Malate Dehydrogenase (EC 1.1.1.299, 1.1.1.37), encoded by Staphylococcus_pasteuri_BAB3__.RAST.CDS.401.
- ATP + Oxaloacetate <=> ADP + CO2 + Phosphoenolpyruvate in the cytosol. phosphoenolpyruvate carboxykinase (EC 4.1.1.49), encoded by Staphylococcus_pasteuri_BAB3__.RAST.CDS.1364.
- FADH2 + Ubiquinone-8 <=> FAD + Ubiquinol-8 in the cytosol. succinate dehyrdogenase (EC 1.3.99.1), encoded by (Staphylococcus_pasteuri_BAB3__.RAST.CDS.766 and Staphylococcus_pasteuri_BAB3__.RAST.CDS.765) or Staphylococcus_pasteuri_BAB3__.RAST.CDS.764.
- 3-Carboxy-1-hydroxypropyl-ThPP + lipoamide <=> S-Succinyldihydrolipoamide + Thiamine diphosphate in the cytosol. 3-Carboxy-1-hydroxypropyl-ThPP:lipoamide (EC 1.2.4.2), encoded by Staphylococcus_pasteuri_BAB3__.RAST.CDS.1012.
- 2-Oxoglutarate + H+ + Thiamine diphosphate => 3-Carboxy-1-hydroxypropyl-ThPP + CO2 in the cytosol. 2-oxoglutarate dehydrogenase (EC 1.2.4.2), encoded by Staphylococcus_pasteuri_BAB3__.RAST.CDS.1012.
- Fumarate + Menaquinol 8 => Menaquinone 8 + Succinate in the cytosol. fumarate reductase (EC 1.3.99.1), encoded by Staphylococcus_pasteuri_BAB3__.RAST.CDS.765 or (Staphylococcus_pasteuri_BAB3__.RAST.CDS.764 and unknown genes or (Staphylococcus_pasteuri_BAB3__.RAST.CDS.766 and Staphylococcus_pasteuri_BAB3__.RAST.CDS.765).
- L-malate + Menaquinone 8 => Menaquinol 8 + Oxaloacetate in the cytosol. Malate dehydrogenase (menaquinone 8 as acceptor) (EC 1.1.5.4), encoded by Staphylococcus_pasteuri_BAB3__.RAST.CDS.33 or Staphylococcus_pasteuri_BAB3__.RAST.CDS.1601 or Staphylococcus_pasteuri_BAB3__.RAST.CDS.1841.
- FAD + Succinate <=> FADH2 + Fumarate in the cytosol. succinate dehydrogenase (EC 1.3.5.2), encoded by Staphylococcus_pasteuri_BAB3__.RAST.CDS.764 and Staphylococcus_pasteuri_BAB3__.RAST.CDS.766 and Staphylococcus_pasteuri_BAB3__.RAST.CDS.765.
- 2-Demethylmenaquinol 8 + Fumarate => 2-Demethylmenaquinone 8 + Succinate in the cytosol. fumarate reductase (EC 1.3.99.1), encoded by Staphylococcus_pasteuri_BAB3__.RAST.CDS.765 or unknown genes and Staphylococcus_pasteuri_BAB3__.RAST.CDS.764 and unknown gene) or (Staphylococcus_pasteuri_BAB3__.RAST.CDS.766 and Staphylococcus_pasteuri_BAB3__.RAST.CDS.765).
- Ubiquinone-8 + Succinate => Fumarate + Ubiquinol-8 in the cytosol. succinate dehydrogenase (irreversible) (EC 1.3.5.2), encoded by Staphylococcus_pasteuri_BAB3__.RAST.CDS.765 or (unknown gene and Staphylococcus_pasteuri_BAB3__.RAST.CDS.764 and unknown genes or (Staphylococcus_pasteuri_BAB3__.RAST.CDS.765 and Staphylococcus_pasteuri_BAB3__.RAST.CDS.766).
- Fumarate + Ubiquinol-8 => Ubiquinone-8 + Succinate in the cytosol. fumarate reductase (EC 1.3.99.1), no gene assigned.
- ATP + CoA + Succinate <=> ADP + phosphate + Succinyl-CoA in the cytosol. succinyl-CoA synthetase (ADP-forming) (EC 6.2.1.5), encoded by Staphylococcus_pasteuri_BAB3__.RAST.CDS.847 and Staphylococcus_pasteuri_BAB3__.RAST.CDS.846.
- CO2 + Reduced ferredoxin + Succinyl-CoA <=> 2-Oxoglutarate + CoA + Oxidized ferredoxin + H+ in the cytosol. 2-oxoglutarate synthase (rev) (EC 1.2.7.3), encoded by Staphylococcus_pasteuri_BAB3__.RAST.CDS.888 or Staphylococcus_pasteuri_BAB3__.RAST.CDS.889.
- dihydrolipoamide + Succinyl-CoA => S-Succinyldihydrolipoamide + CoA in the cytosol. succinyl-CoA:enzyme N6-(dihydrolipoyl)lysine S-succinyltransferase, irreversible, encoded by Staphylococcus_pasteuri_BAB3__.RAST.CDS.1011.
- Fumarate + H2O <=> L-malate in the cytosol. Fumarase (EC 4.2.1.2), encoded by Staphylococcus_pasteuri_BAB3__.RAST.CDS.1391.
- FAD + L-malate => FADH2 + Oxaloacetate in the cytosol. (S)-Malate:FAD oxidoreductase, irreversible, encoded by Staphylococcus_pasteuri_BAB3__.RAST.CDS.1601 or Staphylococcus_pasteuri_BAB3__.RAST.CDS.1841 or Staphylococcus_pasteuri_BAB3__.RAST.CDS.33.
- L-malate + Ubiquinone-8 => Oxaloacetate + Ubiquinol-8 in the cytosol. Malate dehydrogenase (ubiquinone 8 as acceptor) (EC 1.1.5.4), encoded by Staphylococcus_pasteuri_BAB3__.RAST.CDS.33 or Staphylococcus_pasteuri_BAB3__.RAST.CDS.1841 or Staphylococcus_pasteuri_BAB3__.RAST.CDS.1601.